MapMan bin: Redox homeostasis > ascorbate-based redox regulation > ascorbate metabolism > L-galactose biosynthesis pathway > L-galactose-1-phosphate phosphatase (VTC4)
Species: Ceratophyllum demersum
Database: MapMan bin assignment (PLAZA 5.0)
Identifier: 10.5.6.1.6
Parent bin: Redox homeostasis > ascorbate-based redox regulation > ascorbate metabolism > L-galactose biosynthesis pathway

Genes assigned to this bin (1):
- CDE04G0895
